L-threonine biosynthesis in Knoellia aerolata DSM 18566

Class: Amino-acid biosynthesis. Proteins placed by automatic annotation (unreviewed entries).

Sub-pathway: L-threonine from L-aspartate
Step 1 of 5: aspartate kinase (EC 2.7.2.4). Genes: N801_08685 (A0A0A0JVS0)
  L-aspartate + ATP = 4-phospho-L-aspartate + ADP [RHEA:23776]
Step 2 of 5: aspartate-semialdehyde dehydrogenase (EC 1.2.1.11). Genes: asd (N801_02730, A0A0A0K2Z0)
  L-aspartate 4-semialdehyde + phosphate + NADP(+) = 4-phospho-L-aspartate + NADPH + H(+) [RHEA:24284]
Step 3 of 5: homoserine dehydrogenase (EC 1.1.1.3). Genes: N801_07775 (A0A0A0JV51)
  L-homoserine + NAD(+) = L-aspartate 4-semialdehyde + NADH + H(+) [RHEA:15757]
  L-homoserine + NADP(+) = L-aspartate 4-semialdehyde + NADPH + H(+) [RHEA:15761]
Step 4 of 5: homoserine kinase (EC 2.7.1.39). Genes: thrB (N801_07765, A0A0A0JVT5)
  L-homoserine + ATP = O-phospho-L-homoserine + ADP + H(+) [RHEA:13985]
Step 5 of 5: threonine synthase (EC 4.2.3.1). Genes: N801_07770 (A0A0A0JX66)
  O-phospho-L-homoserine + H2O = L-threonine + phosphate [RHEA:10840]
